Organism: Corynebacterium haematomassiliense. Proteins placed by automatic annotation (unreviewed entries).

Sub-pathway: 5-phospho-alpha-D-ribose 1-diphosphate from D-ribose 5-phosphate (route I)
Step 1 of 1: ribose-phosphate diphosphokinase (EC 2.7.6.1). Genes: prs (H0193_00490, A0A7W2E8W9)
  D-ribose 5-phosphate + ATP = 5-phospho-alpha-D-ribose 1-diphosphate + AMP + H(+) [RHEA:15609]

Pathway: 5-phospho-alpha-D-ribose 1-diphosphate biosynthesis (metabolic intermediate biosynthesis) in Corynebacterium haematomassiliense.
